CMP-3-deoxy-D-manno-octulosonate biosynthesis in Edwardsiella tarda FL6-60

Class: Nucleotide-sugar biosynthesis. Proteins placed by automatic annotation (unreviewed entries).

Sub-pathway: CMP-3-deoxy-D-manno-octulosonate from 3-deoxy-D-manno-octulosonate and CTP
Step 1 of 1: 3-deoxy-manno-octulosonate cytidylyltransferase (EC 2.7.7.38). Genes: kdsB (ETAF_1959, A0A0H3DRP2)
  3-deoxy-alpha-D-manno-oct-2-ulosonate + CTP = CMP-3-deoxy-beta-D-manno-octulosonate + diphosphate [RHEA:23448]
